glycolysis > plastid branch > phosphoglycerate mutase
Physcomitrium patens, MapMan bin assignment (MapMan 3, cosmoss V1.6)

Identifier: 4.2.13
Parent bin: glycolysis > plastid branch

Genes assigned to this bin (3):
- Pp1s189_6V6.1
- Pp1s81_230V6.1
- Pp1s23_285V6.1
